Valine, leucine and isoleucine biosynthesis - Alistipes indistinctus
KEGG pathway ait00290
Organism: Alistipes indistinctus (Prokaryotes > Bacteria > Bacteroidota > Alistipes)
Genes are placed on KEGG's reference pathway by orthology. The organism may not use every step.
Class: Metabolism > Amino acid metabolism

## Valine/isoleucine biosynthesis, pyruvate => valine / 2-oxobutanoate => isoleucine (module M00019, complete in this genome)
1) Pyruvate => (S)-2-Acetolactate. (S)-2-Acetolactate + CO2 <=> 2 Pyruvate (R00226, EC 2.2.1.6). Catalysed by acetolactate synthase I/II/III large subunit: ilvB (AI2BBH_16240); acetolactate synthase I/III small subunit: AI2BBH_16230.
2) (S)-2-Acetolactate <=> 3-Hydroxy-3-methyl-2-oxobutanoic acid (R05071, EC 1.1.1.86). Catalysed by ketol-acid reductoisomerase: AI2BBH_16220.
3) 3-Hydroxy-3-methyl-2-oxobutanoic acid <=> (R)-2,3-Dihydroxy-3-methylbutanoate. (R)-2,3-Dihydroxy-3-methylbutanoate + NADP+ <=> 3-Hydroxy-3-methyl-2-oxobutanoic acid + NADPH + H+ (R04440, EC 1.1.1.86). Catalysed by ketol-acid reductoisomerase: AI2BBH_16220.
  Alternative to steps 2-3: (S)-2-Acetolactate => (R)-2,3-Dihydroxy-3-methylbutanoate. (R)-2,3-Dihydroxy-3-methylbutanoate + NADP+ <=> (S)-2-Acetolactate + NADPH + H+ (R04439, EC 1.1.1.86). Catalysed by ketol-acid reductoisomerase: AI2BBH_16220.
4) (R)-2,3-Dihydroxy-3-methylbutanoate => 3-Methyl-2-oxobutanoic acid. (R)-2,3-Dihydroxy-3-methylbutanoate <=> 3-Methyl-2-oxobutanoic acid + H2O (R04441, EC 4.2.1.9). Catalysed by dihydroxy-acid dehydratase: ilvD (AI2BBH_16250).
5) 3-Methyl-2-oxobutanoic acid => L-Valine. L-Valine + 2-Oxoglutarate <=> 3-Methyl-2-oxobutanoic acid + L-Glutamate (R01214, EC 2.6.1.42). Catalysed by branched-chain amino acid aminotransferase: AI2BBH_08170.
6) New starting compound: 2-Oxobutanoate => (S)-2-Aceto-2-hydroxybutanoate. Pyruvate + 2-Oxobutanoate <=> (S)-2-Aceto-2-hydroxybutanoate + CO2 (R08648, EC 2.2.1.6). Catalysed by acetolactate synthase I/II/III large subunit: ilvB; acetolactate synthase I/III small subunit: AI2BBH_16230.
7) (S)-2-Aceto-2-hydroxybutanoate <=> (R)-3-Hydroxy-3-methyl-2-oxopentanoate (R05069, EC 1.1.1.86). Catalysed by ketol-acid reductoisomerase: AI2BBH_16220.
8) (R)-3-Hydroxy-3-methyl-2-oxopentanoate <=> (R)-2,3-Dihydroxy-3-methylpentanoate. (R)-2,3-Dihydroxy-3-methylpentanoate + NADP+ <=> (R)-3-Hydroxy-3-methyl-2-oxopentanoate + NADPH + H+ (R05068, EC 1.1.1.86). Catalysed by ketol-acid reductoisomerase: AI2BBH_16220.
9) (R)-2,3-Dihydroxy-3-methylpentanoate => (S)-3-Methyl-2-oxopentanoic acid. (R)-2,3-Dihydroxy-3-methylpentanoate <=> (S)-3-Methyl-2-oxopentanoic acid + H2O (R05070, EC 4.2.1.9). Catalysed by dihydroxy-acid dehydratase: ilvD.
10) (S)-3-Methyl-2-oxopentanoic acid => L-Isoleucine. L-Isoleucine + 2-Oxoglutarate <=> (S)-3-Methyl-2-oxopentanoic acid + L-Glutamate (R02199, EC 2.6.1.42). Catalysed by branched-chain amino acid aminotransferase: AI2BBH_08170.

## Isoleucine biosynthesis, pyruvate => 2-oxobutanoate (module M00535, complete in this genome)
1) Pyruvate => (R)-2-Methylmalate. Acetyl-CoA + Pyruvate + H2O <=> (R)-2-Methylmalate + CoA (R07399, EC 2.3.3.21). Catalysed by (R)-citramalate synthase: AI2BBH_00460.
2) (R)-2-Methylmalate => 2-Methylmaleate. (R)-2-Methylmalate <=> 2-Methylmaleate + H2O (R03896, EC 4.2.1.35). Catalysed by 3-isopropylmalate/(R)-2-methylmalate dehydratase large subunit: leuC (AI2BBH_00480); 3-isopropylmalate/(R)-2-methylmalate dehydratase small subunit: AI2BBH_00470.
3) 2-Methylmaleate => D-erythro-3-Methylmalate. 2-Methylmaleate + H2O <=> D-erythro-3-Methylmalate (R03898, EC 4.2.1.35). Catalysed by 3-isopropylmalate/(R)-2-methylmalate dehydratase large subunit: leuC; 3-isopropylmalate/(R)-2-methylmalate dehydratase small subunit: AI2BBH_00470.
4) D-erythro-3-Methylmalate => 2-Oxobutanoate. 2-Oxobutanoate + CO2 + NADH + H+ <=> D-erythro-3-Methylmalate + NAD+ (R00994, EC 1.1.1.85). Catalysed by 3-isopropylmalate dehydrogenase: leuB (AI2BBH_16350).

## Leucine biosynthesis, 2-oxoisovalerate => 2-oxoisocaproate (module M00432, complete in this genome)
1) 3-Methyl-2-oxobutanoic acid + Acetyl-CoA => alpha-Isopropylmalate. alpha-Isopropylmalate + CoA <=> Acetyl-CoA + 3-Methyl-2-oxobutanoic acid + H2O (R01213, EC 2.3.3.13). Catalysed by 2-isopropylmalate synthase: leuA (AI2BBH_00490).
2) alpha-Isopropylmalate <=> (2R,3S)-3-Isopropylmalate. alpha-Isopropylmalate <=> 2-Isopropylmaleate + H2O (R03968, EC 4.2.1.33). Catalysed by 3-isopropylmalate/(R)-2-methylmalate dehydratase large subunit: leuC; 3-isopropylmalate/(R)-2-methylmalate dehydratase small subunit: AI2BBH_00470. Then: (2R,3S)-3-Isopropylmalate <=> 2-Isopropylmaleate + H2O (R04001, EC 4.2.1.33). Catalysed by 3-isopropylmalate/(R)-2-methylmalate dehydratase large subunit: leuC; 3-isopropylmalate/(R)-2-methylmalate dehydratase small subunit: AI2BBH_00470.
3) (2R,3S)-3-Isopropylmalate => 4-Methyl-2-oxopentanoate. (2R,3S)-3-Isopropylmalate + NAD+ <=> (2S)-2-Isopropyl-3-oxosuccinate + NADH + H+ (R04426, EC 1.1.1.85). Catalysed by 3-isopropylmalate dehydrogenase: leuB. Then: 4-Methyl-2-oxopentanoate + CO2 <=> (2S)-2-Isopropyl-3-oxosuccinate (R01652). Non-enzymatic.

## Further reactions
  L-Leucine <=> 4-Methyl-2-oxopentanoate. L-Leucine + 2-Oxoglutarate <=> 4-Methyl-2-oxopentanoate + L-Glutamate (R01090, EC 2.6.1.42). Catalysed by branched-chain amino acid aminotransferase: AI2BBH_08170.

## Modules complete in this genome
  Valine/isoleucine biosynthesis, pyruvate => valine / 2-oxobutanoate => isoleucine (M00019)
  Isoleucine biosynthesis, pyruvate => 2-oxobutanoate (M00535)
  Leucine biosynthesis, 2-oxoisovalerate => 2-oxoisocaproate (M00432)
